Organism: Hyphomicrobium album. Proteins placed by automatic annotation (unreviewed entries).

Sub-pathway: GDP-L-fucose from GDP-alpha-D-mannose
Step 2 of 2: GDP-L-fucose synthase (EC 1.1.1.271). Genes: fcl (GIW81_10105, A0A6I3KK10)
  GDP-beta-L-fucose + NADP(+) = GDP-4-dehydro-alpha-D-rhamnose + NADPH + H(+) [RHEA:18885]

Pathway: GDP-L-fucose biosynthesis via de novo pathway (nucleotide-sugar biosynthesis) in Hyphomicrobium album.
